(R)-pantothenate biosynthesis in Fusarium mexicanum

Class: Cofactor biosynthesis. Proteins placed by automatic annotation (unreviewed entries).

Sub-pathway: (R)-pantoate from 3-methyl-2-oxobutanoate
Step 1 of 2: 3-methyl-2-oxobutanoate hydroxymethyltransferase (EC 2.1.2.11). Genes: FMEXI_11952 (A0A8H5IBH5)
  (6R)-5,10-methylene-5,6,7,8-tetrahydrofolate + 3-methyl-2-oxobutanoate + H2O = 2-dehydropantoate + (6S)-5,6,7,8-tetrahydrofolate [RHEA:11824]

Sub-pathway: (R)-pantothenate from (R)-pantoate and beta-alanine
Step 1 of 1: pantoate--beta-alanine ligase (AMP-forming) (EC 6.3.2.1). Genes: FMEXI_8673 (A0A8H5IN63)
  (R)-pantoate + beta-alanine + ATP = (R)-pantothenate + AMP + diphosphate + H(+) [RHEA:10912]
